Mycolic acid biosynthesis in Cellulomonas composti

Class: Lipid metabolism. Proteins placed by automatic annotation (unreviewed entries).

Member: enoyl-[acyl-carrier-protein] reductase (NADH) (EC 1.3.1.9). Genes: CCO02nite_00410 (A0A511J6Q1), CCO02nite_16440 (A0A511JAH2)
  a 2,3-saturated acyl-[ACP] + NAD(+) = a (2E)-enoyl-[ACP] + NADH + H(+) [RHEA:10240]
